phaeogem Pleurocladia lacustris: phosphatidate biosynthesis (yeast)
Organism: Pleurocladia lacustris
5 reactions and 30 genes.

1. sn-Glycerol-3-phosphate:NAD+ 2-oxidoreductase (1.1.1.8-RXN)
   glycerone phosphate + NADH + H+ -> NAD+ + sn-glycerol 3-phosphate  (cytosol)
   Genes: (P_lacustris_contig1890_5222_1) or (P_lacustris_contig1272_1975_1) or (P_lacustris_contig205_5966_1) or (P_lacustris_contig356_9380_1) or (P_lacustris_contig870_15205_1) or (P_lacustris_contig1272_1975_1 and P_lacustris_contig1890_5222_1) or (P_lacustris_contig266_7965_1) or (P_lacustris_contig1425_2967_1)

2. RXNQT-4385 (RXN-15045)
   oleoyl-CoA + sn-glycerol 3-phosphate -> 1-oleoyl-sn-glycerol 3-phosphate + CoA  (cytosol)
   Genes: (P_lacustris_contig2197_6472_1) or (P_lacustris_contig1510_3437_1) or (P_lacustris_contig751_14129_1) or (P_lacustris_contig1324_2310_1) or (P_lacustris_contig994_16226_1) or (P_lacustris_contig2197_6472_1 and P_lacustris_contig1510_3437_1) or (P_lacustris_contig2385_7155_1 and P_lacustris_contig2385_7154_1)

3. 1-acylglycerol-3-phosphate O-acyltransferase (RXN-15043)
   oleoyl-CoA + 1-oleoyl-sn-glycerol 3-phosphate -> bisoleoyl phosphatidate + CoA  (cytosol)
   Genes: (P_lacustris_contig287_8316_1) or (P_lacustris_contig94_15801_1) or (P_lacustris_contig246_7403_1) or (P_lacustris_contig97_16023_1) or (P_lacustris_contig513_11515_1) or (P_lacustris_contig495_11253_1) or (P_lacustris_contig22_6495_1) or (P_lacustris_contig564_12093_1) or (P_lacustris_contig140_2818_1) or (P_lacustris_contig455_10748_1) or (P_lacustris_contig1346_2446_1) or (P_lacustris_contig455_10747_1) or (P_lacustris_contig455_10747_1 and P_lacustris_contig455_10748_1) or (P_lacustris_contig2385_7155_1 and P_lacustris_contig2385_7154_1) or (P_lacustris_contig2385_7153_1)

4. RXN-15044
   glycerone phosphate + oleoyl-CoA -> CoA + 1-oleoyl-2-lyso-glycerone phosphate  (cytosol)
   Genes: (P_lacustris_contig1510_3437_1) or (P_lacustris_contig2197_6472_1) or (P_lacustris_contig751_14129_1) or (P_lacustris_contig115_1163_1) or (P_lacustris_contig2197_6472_1 and P_lacustris_contig1510_3437_1)

5. acylglycerone-phosphate reductase (RXN-15046)
   1-oleoyl-2-lyso-glycerone phosphate + NADPH + H+ -> 1-oleoyl-sn-glycerol 3-phosphate + NADP+  (cytosol)
   Genes: P_lacustris_contig263_7885_1 and P_lacustris_contig263_7886_1

Genes: P_lacustris_contig1890_5222_1, P_lacustris_contig1272_1975_1, P_lacustris_contig205_5966_1, P_lacustris_contig356_9380_1, P_lacustris_contig870_15205_1, P_lacustris_contig266_7965_1, P_lacustris_contig1425_2967_1, P_lacustris_contig287_8316_1, P_lacustris_contig94_15801_1, P_lacustris_contig246_7403_1, P_lacustris_contig97_16023_1, P_lacustris_contig513_11515_1, P_lacustris_contig495_11253_1, P_lacustris_contig22_6495_1, P_lacustris_contig564_12093_1, P_lacustris_contig140_2818_1, P_lacustris_contig455_10748_1, P_lacustris_contig1346_2446_1, P_lacustris_contig455_10747_1, P_lacustris_contig2385_7155_1, P_lacustris_contig2385_7154_1, P_lacustris_contig2385_7153_1, P_lacustris_contig1510_3437_1, P_lacustris_contig2197_6472_1, P_lacustris_contig751_14129_1, P_lacustris_contig115_1163_1, P_lacustris_contig1324_2310_1, P_lacustris_contig994_16226_1, P_lacustris_contig263_7885_1, P_lacustris_contig263_7886_1